Protein modification > phosphorylation > CAMK protein kinase superfamily > protein kinase (PEPRK)
Zoysia japonica ssp. nagirizaki, MapMan bin assignment (PLAZA 5.0)

Identifier: 18.4.5.6
Parent bin: Protein modification > phosphorylation > CAMK protein kinase superfamily

Genes assigned to this bin (2):
- Zjn_sc00067.1.g01870.1.sm.mkhc
- Zjn_sc00141.1.g00440.1.am.mkhc
